Fatty acid reduction for biolumincescence in Clostridium argentinense CDC 2741

Class: Lipid metabolism. Proteins placed by automatic annotation (unreviewed entries).

Member: long-chain-fatty-acyl-CoA reductase (EC 1.2.1.50). Genes: U732_165 (A0A0C1R2K1)
  a long-chain fatty aldehyde + NADP(+) + CoA = a long-chain fatty acyl-CoA + NADPH + H(+) [RHEA:15437]
